GDP-L-fucose biosynthesis via de novo pathway in Flavobacterium limnosediminis JC2902

Class: Nucleotide-sugar biosynthesis. Proteins placed by automatic annotation (unreviewed entries).

Sub-pathway: GDP-L-fucose from GDP-alpha-D-mannose
Step 2 of 2: GDP-L-fucose synthase (EC 1.1.1.271). Genes: fcl (FLJC2902T_04840, V6SUZ5)
  GDP-beta-L-fucose + NADP(+) = GDP-4-dehydro-alpha-D-rhamnose + NADPH + H(+) [RHEA:18885]
